7-cyano-7-deazaguanine biosynthesis in Thermoproteus tenax Kra 1

Class: Purine metabolism. Proteins placed by automatic annotation (unreviewed entries).

Member: 7-carboxy-7-deazaguanine synthase (EC 4.3.99.3). Genes: queE (TTX_0291, G4RN23)
  6-carboxy-5,6,7,8-tetrahydropterin + H(+) = 7-carboxy-7-carbaguanine + NH4(+) [RHEA:27974]
Member: 7-cyano-7-deazaguanine synthase (EC 6.3.4.20). Genes: exsB (TTX_0505, G4RNM7)
  7-carboxy-7-carbaguanine + NH4(+) + 2 ATP = 7-cyano-7-carbaguanine + 2 AMP + 2 diphosphate + 2 H(+) [RHEA:27982]
